Organism: Sporanaerobacter acetigenes DSM 13106. Proteins placed by automatic annotation (unreviewed entries).

Member: 8-amino-7-oxononanoate synthase (EC 2.3.1.47). Genes: SAMN02745180_01493 (A0A1M5X570)
  6-carboxyhexanoyl-[ACP] + L-alanine + H(+) = (8S)-8-amino-7-oxononanoate + holo-[ACP] + CO2 [RHEA:42288]

Pathway: biotin biosynthesis (cofactor biosynthesis) in Sporanaerobacter acetigenes DSM 13106.
